Oxidative phosphorylation in Luteimicrobium xylanilyticum

Class: Energy metabolism. Proteins placed by automatic annotation (unreviewed entries).

Member: cytochrome-c oxidase (EC 7.1.1.9). Genes: coxA (KDY119_02097, A0A5P9QAV1)
  4 Fe(II)-[cytochrome c] + O2 + 8 H(+)(in) = 4 Fe(III)-[cytochrome c] + 2 H2O + 4 H(+)(out) [RHEA:11436]
